Selenocysteinyl-tRNA(Sec) biosynthesis in Paraplanobispora takensis

Class: Aminoacyl-tRNA biosynthesis. Proteins placed by automatic annotation (unreviewed entries).

Sub-pathway: L-seryl-tRNA(Sec) from L-serine and tRNA(Sec)
Step 1 of 1: serine--tRNA ligase (EC 6.1.1.11). Genes: serS (Pta02_67900, A0A8J3T3U5)
  tRNA(Ser) + L-serine + ATP = L-seryl-tRNA(Ser) + AMP + diphosphate + H(+) [RHEA:12292]
  tRNA(Sec) + L-serine + ATP = L-seryl-tRNA(Sec) + AMP + diphosphate + H(+) [RHEA:42580]

Sub-pathway: selenocysteinyl-tRNA(Sec) from L-seryl-tRNA(Sec) (bacterial route)
Step 1 of 1: L-seryl-tRNA(Sec) selenium transferase (EC 2.9.1.1). Genes: selA (Pta02_04150, A0A8J3ST24)
  L-seryl-tRNA(Sec) + selenophosphate + H(+) = L-selenocysteinyl-tRNA(Sec) + phosphate [RHEA:22728]
